Carbohydrate-active enzymes of one genome, by CAZy family (locus or protein name [GenBank protein]).
Glycoside Hydrolases (GH) in 24 proteins; GlycosylTransferases (GT) in 24 proteins; Polysaccharide Lyases (PL) in 3 proteins; Carbohydrate Esterases (CE) in 2 proteins; Carbohydrate-Binding Modules (CBM) in 6 proteins

GH3
  DW68_015580 [ALN19991.1]
  DW68_007190 [ALN21575.1]
GH13
  DW68_011995 [ALN19319.1]
  DW68_012000 [ALN19320.1]
  DW68_011915 [ALN19304.1]
  DW68_011905 (fragment) [ALN19302.1]
GH23
  DW68_012565 [ALN19427.1]
  DW68_024415 [ALN21826.1]
  DW68_015655 [ALN20005.1]
  DW68_006170 [ALN18221.1]
  DW68_023745 [ALN21699.1]
  DW68_022555 [ALN21317.1]
GH23+CBM50+CBM50+CBM50
  DW68_013100 [ALN19533.1]
GH33
  DW68_023080 [ALN21416.1]
GH73
  DW68_009410 [ALN18838.1]
GH77
  DW68_011910 [ALN19303.1]
GH103
  DW68_004345 [ALN17880.1]
  DW68_004375 [ALN17886.1]
GH186
  DW68_007195 (MdoG) [ALN18417.1]
GHnc
  DW68_025330 [ALN22005.1]
  DW68_015370 [ALN19952.1]
  DW68_004350 [ALN17881.1]
GT2
  DW68_007200 [ALN18418.1]
  DW68_018285 [ALN20500.1]
  DW68_020610 [ALN20943.1]
  DW68_009510 [ALN18856.1]
GT4
  DW68_014300 [ALN19756.1]
  DW68_018380 [ALN20519.1]
  DW68_014110 (fragment) [ALN19720.1]
  DW68_020455 [ALN20913.1]
GT5
  DW68_011900 [ALN19301.1]
GT9
  DW68_020465 [ALN20915.1]
  DW68_020460 [ALN20914.1]
GT19
  DW68_008360 [ALN18643.1]
GT20
  DW68_007860 [ALN18544.1]
GT28
  DW68_018640 (MurG) [ALN20569.1]
GT30
  DW68_020270 [ALN20879.1]
GT35
  DW68_011965 [ALN19314.1]
GT51
  DW68_005485 [ALN18101.1]
  DW68_002280 (MtgA) [ALN17491.1]
  DW68_019600 [ALN20750.1]
  DW68_020810 [ALN20981.1]
GT104
  DW68_011385 [ALN19205.1]
GT119
  DW68_018645 [ALN20570.1]
  DW68_004340 [ALN17879.1]
GTnc
  DW68_020395 [ALN20901.1]
PL5
  DW68_018315 (AlgL) [ALN20506.1]
PL7
  DW68_021210 [ALN21059.1]
  DW68_011340 [ALN19197.1]
CE4
  DW68_009915 [ALN18933.1]
CE11
  DW68_018610 [ALN20563.1]
CBM48+GH13
  DW68_011925 [ALN19306.1]
  DW68_011990 [ALN19318.1]
CBM50
  DW68_020165 [ALN20859.1]
  DW68_023325 [ALN21461.1]
  DW68_008455 [ALN21580.1]

Together, these records describe Ectopseudomonas mendocina S5.2.